Pyrimidine metabolism - Mesoterricola silvestris
KEGG pathway msil00240
Organism: Mesoterricola silvestris (Prokaryotes > Bacteria > Acidobacteriota > Mesoterricola)
The steps and any description are KEGG's general ones. This genome's genes are matched to them by orthology.
Only part of this genome's gene assignments is listed here.
Class: Metabolism > Nucleotide metabolism

Pyrimidine ribonucleotide biosynthesis, UMP => UDP/UTP,CDP/CTP (module M00052, complete in this genome):
(1) UMP <=> UDP. ATP + UMP <=> ADP + UDP (R00158, EC 2.7.4.22). Catalysed by uridylate kinase: pyrH (METEAL_41690).
(2) UDP <=> UTP. ATP + UDP <=> ADP + UTP (R00156, EC 2.7.4.6). Catalysed by nucleoside-diphosphate kinase: ndk (METEAL_09330).
(3) UTP => CTP. ATP + UTP + Ammonia <=> ADP + Orthophosphate + CTP (R00571, EC 6.3.4.2). Catalysed by CTP synthase: pyrG (METEAL_07850). Alternatively: ATP + UTP + L-Glutamine + H2O <=> ADP + Orthophosphate + CTP + L-Glutamate (R00573, EC 6.3.4.2). Catalysed by CTP synthase: pyrG.
(4) CTP <=> CDP. ATP + CDP <=> ADP + CTP (R00570, EC 2.7.4.6). Catalysed by nucleoside-diphosphate kinase: ndk.

De novo pyrimidine biosynthesis, glutamine (+ PRPP) => UMP (module M00051, partly present):
(1) L-Glutamine => Carbamoyl phosphate. 2 ATP + L-Glutamine + HCO3- + H2O <=> 2 ADP + Orthophosphate + L-Glutamate + Carbamoyl phosphate (R00575, EC 6.3.5.5). Catalysed by carbamoyl-phosphate synthase large subunit: METEAL_03990, METEAL_30300; carbamoyl-phosphate synthase small subunit: carA (METEAL_30290).
(2) Carbamoyl phosphate => N-Carbamoyl-L-aspartate. Carbamoyl phosphate + L-Aspartate <=> Orthophosphate + N-Carbamoyl-L-aspartate (R01397, EC 2.1.3.2). Catalysed by aspartate carbamoyltransferase catalytic subunit: pyrB (METEAL_36190).
(3) N-Carbamoyl-L-aspartate <=> (S)-Dihydroorotate. (S)-Dihydroorotate + H2O <=> N-Carbamoyl-L-aspartate (R01993, EC 3.5.2.3). Catalysed by dihydroorotase: pyrC (METEAL_02610).
(4) (S)-Dihydroorotate <=> Orotate. (S)-Dihydroorotate + Fumarate <=> Orotate + Succinate (R01867, EC 1.3.98.1). Catalysed by dihydroorotate dehydrogenase (fumarate): METEAL_29980. Alternatively: (S)-Dihydroorotate + Quinone <=> Orotate + Hydroquinone (R01868, EC 1.3.5.2). Catalysed by dihydroorotate dehydrogenase: pyrD (METEAL_21580).
(5) Orotate + 5-Phospho-alpha-D-ribose 1-diphosphate <=> Orotidine 5'-phosphate. Orotidine 5'-phosphate + Diphosphate <=> Orotate + 5-Phospho-alpha-D-ribose 1-diphosphate (R01870, EC 2.4.2.10). Catalysed by orotate phosphoribosyltransferase: pyrE (METEAL_37950).
(6) Orotidine 5'-phosphate => UMP. Orotidine 5'-phosphate <=> UMP + CO2 (R00965, EC 4.1.1.23). Catalysed by orotidine-5'-phosphate decarboxylase: pyrF (METEAL_37210).

Pyrimidine deoxyribonucleotide biosynthesis, UDP => dTTP (module M00938, partly present):
(1) UDP => dUDP. dUDP + Thioredoxin disulfide + H2O <=> Thioredoxin + UDP (R02018, EC 1.17.4.1). Catalysed by ribonucleoside-diphosphate reductase alpha chain: nrdJ (METEAL_16300).
(2) dUDP <=> dUTP. ATP + dUDP <=> ADP + dUTP (R02331, EC 2.7.4.6). Catalysed by nucleoside-diphosphate kinase: ndk.
(3) dUTP => dUMP. dUTP + H2O <=> dUMP + Diphosphate (R02100, EC 3.6.1.23). Catalysed by dUTP diphosphatase: dut (METEAL_03090).
(4) dUMP => dTMP. 5,10-Methylenetetrahydrofolate + dUMP + NADPH + H+ <=> Tetrahydrofolate + dTMP + NADP+ (R06613, EC 2.1.1.148). Catalysed by thymidylate synthase (FAD): thyX (METEAL_40640).
(5) dTMP => dTDP. ATP + dTMP <=> ADP + dTDP (R02094, EC 2.7.4.9). Catalysed by dTMP kinase: tmk (METEAL_03550).
(6) dTDP <=> dTTP. ATP + dTDP <=> ADP + dTTP (R02093, EC 2.7.4.6). Catalysed by nucleoside-diphosphate kinase: ndk.

Deoxyribonucleotide biosynthesis, ADP/GDP/CDP/UDP => dATP/dGTP/dCTP/dUTP (module M00053, partly present):
(1) ADP => dADP. dADP + Thioredoxin disulfide + H2O <=> Thioredoxin + ADP (R02017, EC 1.17.4.1). Catalysed by ribonucleoside-diphosphate reductase alpha chain: nrdJ.
(2) dADP => dATP. ATP + dADP <=> ADP + dATP (R01137, EC 2.7.4.6). Catalysed by nucleoside-diphosphate kinase: ndk.
(3) New starting compound: GDP => dGDP. dGDP + Thioredoxin disulfide + H2O <=> GDP + Thioredoxin (R02019, EC 1.17.4.1). Catalysed by ribonucleoside-diphosphate reductase alpha chain: nrdJ.
(4) dGDP => dGTP. ATP + dGDP <=> ADP + dGTP (R01857, EC 2.7.4.6). Catalysed by nucleoside-diphosphate kinase: ndk.
(5) New starting compound: CDP => dCDP. dCDP + Thioredoxin disulfide + H2O <=> Thioredoxin + CDP (R02024, EC 1.17.4.1). Catalysed by ribonucleoside-diphosphate reductase alpha chain: nrdJ.
(6) dCDP <=> dCTP. ATP + dCDP <=> ADP + dCTP (R02326, EC 2.7.4.6). Catalysed by nucleoside-diphosphate kinase: ndk.
(7) New starting compound: UDP => dUDP. Reaction R02018 (nrdJ), as in step 1 of module M00938.
(8) dUDP <=> dUTP. Reaction R02331 (ndk), as in step 2 of module M00938.

Further reactions:
  5,6-Dihydrouracil <=> 3-Ureidopropionate. 5,6-Dihydrouracil + H2O <=> 3-Ureidopropionate (R02269, EC 3.5.2.2). Catalysed by dihydropyrimidinase: METEAL_41060.
  (R)-5,6-Dihydrothymine <=> (R)-3-Ureidoisobutyrate. (R)-5,6-Dihydrothymine + H2O <=> (R)-3-Ureidoisobutyrate (R03055, EC 3.5.2.2). Catalysed by dihydropyrimidinase: METEAL_41060.
  Uracil => UMP. UMP + Diphosphate <=> Uracil + 5-Phospho-alpha-D-ribose 1-diphosphate (R00966, EC 2.4.2.9). Catalysed by uracil phosphoribosyltransferase: upp (METEAL_41530); pyrimidine operon attenuation protein / uracil phosphoribosyltransferase: pyrR (METEAL_36180).
  UMP => Uridine. UMP + H2O <=> Uridine + Orthophosphate (R00963, EC 3.1.3.5). Catalysed by 5'-nucleotidase: METEAL_24720; 5'/3'-nucleotidase: surE (METEAL_33830).
  Uridine => UMP. ATP + Uridine <=> ADP + UMP (R00964, EC 2.7.1.48). Catalysed by uridine kinase: udk (METEAL_22070).
  Uridine => UMP. UTP + Uridine <=> UDP + UMP (R00967). Catalysed by uridine kinase: udk.
  Uridine => UMP. GTP + Uridine <=> GDP + UMP (R00968, EC 2.7.1.48). Catalysed by uridine kinase: udk.
  Uridine => UMP. ITP + Uridine <=> IDP + UMP (R00970). Catalysed by uridine kinase: udk.
  Uridine <=> Uracil. Uridine + Orthophosphate <=> Uracil + alpha-D-Ribose 1-phosphate (R01876, EC 2.4.2.2). Catalysed by pyrimidine-nucleoside phosphorylase: pdp (METEAL_00140).
  Uridine => UMP. dGTP + Uridine <=> dGDP + UMP (R01880). Catalysed by uridine kinase: udk.
  Uridine => UMP. dTTP + Uridine <=> dTDP + UMP (R02097). Catalysed by uridine kinase: udk.
  Uridine => UMP. dCTP + Uridine <=> dCDP + UMP (R02327). Catalysed by uridine kinase: udk.
  Uridine => UMP. dUTP + Uridine <=> dUDP + UMP (R02332). Catalysed by uridine kinase: udk.
  dUMP => dUDP. ATP + dUMP <=> ADP + dUDP (R02098, EC 2.7.4.9). Catalysed by dTMP kinase: tmk.
  dUMP => Deoxyuridine. dUMP + H2O <=> Deoxyuridine + Orthophosphate (R02102, EC 3.1.3.5). Catalysed by 5'-nucleotidase: METEAL_24720; 5'/3'-nucleotidase: surE.
  Deoxyuridine => dUMP. ATP + Deoxyuridine <=> ADP + dUMP (R02099, EC 2.7.1.21). Catalysed by thymidine kinase: tdk (METEAL_14290).
  Deoxyuridine <=> Uracil. Deoxyuridine + Orthophosphate <=> Uracil + 2-Deoxy-D-ribose 1-phosphate (R02484, EC 2.4.2.2). Catalysed by pyrimidine-nucleoside phosphorylase: pdp.
  dTMP => Thymidine. dTMP + H2O <=> Thymidine + Orthophosphate (R01569, EC 3.1.3.5). Catalysed by 5'-nucleotidase: METEAL_24720; 5'/3'-nucleotidase: surE.
  Thymidine => dTMP. ATP + Thymidine <=> ADP + dTMP (R01567, EC 2.7.1.21). Catalysed by thymidine kinase: tdk.
  Thymidine <=> Thymine + 2-Deoxy-D-ribose 1-phosphate. Thymidine + Orthophosphate <=> Thymine + 2-Deoxy-D-ribose 1-phosphate (R01570, EC 2.4.2.2). Catalysed by pyrimidine-nucleoside phosphorylase: pdp.
  dTTP => dTMP. dTTP + H2O <=> dTMP + Diphosphate (R11323, EC 3.6.1.9). Catalysed by nucleoside triphosphate diphosphatase: METEAL_26890.
  UTP => UMP. UTP + H2O <=> UMP + Diphosphate (R00662, EC 3.6.1.9). Catalysed by nucleoside triphosphate diphosphatase: METEAL_26890.
  CTP => CMP. CTP + H2O <=> CMP + Diphosphate (R00515, EC 3.6.1.65, 3.6.1.9). Catalysed by nucleoside triphosphate diphosphatase: METEAL_26890; (d)CTP diphosphatase: nudG (METEAL_29150).
  Cytosine <=> Cytidine. Cytidine + Orthophosphate <=> Cytosine + alpha-D-Ribose 1-phosphate (R02296, EC 2.4.2.2). Catalysed by pyrimidine-nucleoside phosphorylase: pdp.
  Cytidine => CMP. ATP + Cytidine <=> ADP + CMP (R00513, EC 2.7.1.48). Catalysed by uridine kinase: udk.
  CMP => Cytidine. CMP + H2O <=> Cytidine + Orthophosphate (R00511, EC 3.1.3.5). Catalysed by 5'-nucleotidase: METEAL_24720; 5'/3'-nucleotidase: surE.
  Cytidine => CMP. UTP + Cytidine <=> UDP + CMP (R00516). Catalysed by uridine kinase: udk.
  CMP <=> CDP. ATP + CMP <=> ADP + CDP (R00512, EC 2.7.4.25). Catalysed by CMP/dCMP kinase: METEAL_12430.
  dCTP => dCMP. dCTP + H2O <=> dCMP + Diphosphate (R01668, EC 3.6.1.65). Catalysed by (d)CTP diphosphatase: nudG.
  dCMP => dUMP. dCMP + H2O <=> dUMP + Ammonia (R01663, EC 3.5.4.12). Catalysed by dCMP deaminase: METEAL_40030.
  dCMP => Deoxycytidine. dCMP + H2O <=> Deoxycytidine + Orthophosphate (R01664, EC 3.1.3.5). Catalysed by 5'-nucleotidase: METEAL_24720; 5'/3'-nucleotidase: surE.
  dCMP <=> dCDP. ATP + dCMP <=> ADP + dCDP (R01665, EC 2.7.4.25). Catalysed by CMP/dCMP kinase: METEAL_12430.
  2'-Deoxy-5-hydroxymethylcytidine-5'-diphosphate => 2'-Deoxy-5-hydroxymethylcytidine-5'-triphosphate. 2'-Deoxy-5-hydroxymethylcytidine-5'-diphosphate + ATP <=> 2'-Deoxy-5-hydroxymethylcytidine-5'-triphosphate + ADP (R00139, EC 2.7.4.6). Catalysed by nucleoside-diphosphate kinase: ndk.
  Deoxycytidine => Deoxyuridine. Deoxycytidine + H2O <=> Deoxyuridine + Ammonia (R02485, EC 3.5.4.5). Catalysed by cytidine deaminase: cdd (METEAL_35820).
  Cytidine => CMP. GTP + Cytidine <=> GDP + CMP (R00517, EC 2.7.1.48). Catalysed by uridine kinase: udk.
  Cytidine => CMP. dATP + Cytidine <=> dADP + CMP (R01548). Catalysed by uridine kinase: udk.
  Cytidine => Uridine. Cytidine + H2O <=> Uridine + Ammonia (R01878, EC 3.5.4.5). Catalysed by cytidine deaminase: cdd.
  Cytidine => CMP. dGTP + Cytidine <=> dGDP + CMP (R02091). Catalysed by uridine kinase: udk.
  Cytidine => CMP. dCTP + Cytidine <=> dCDP + CMP (R02371). Catalysed by uridine kinase: udk.
  Cytidine => CMP. dUTP + Cytidine <=> dUDP + CMP (R02372). Catalysed by uridine kinase: udk.
  2',3'-Cyclic UMP => 3'-UMP. 2',3'-Cyclic UMP + H2O <=> 3'-UMP (R03538, EC 3.1.4.16). Catalysed by 2',3'-cyclic-nucleotide 2'-phosphodiesterase: METEAL_30810.
  3'-UMP => Uridine. 3'-UMP + H2O <=> Uridine + Orthophosphate (R01877, EC 3.1.3.6). Catalysed by 5'/3'-nucleotidase: surE.
  2',3'-Cyclic CMP => 3'-CMP. 2',3'-Cyclic CMP + H2O <=> 3'-CMP (R03929, EC 3.1.4.16). Catalysed by 2',3'-cyclic-nucleotide 2'-phosphodiesterase: METEAL_30810.
  3'-CMP => Cytidine. 3'-CMP + H2O <=> Cytidine + Orthophosphate (R02370, EC 3.1.3.6). Catalysed by 5'/3'-nucleotidase: surE.

Modules complete in this genome:
  Pyrimidine ribonucleotide biosynthesis, UMP => UDP/UTP,CDP/CTP (M00052)
